Pathway: Purine metabolism - Leptolinea sp. HRD-7
KEGG pathway lek00230
Organism: Leptolinea sp. HRD-7 (Prokaryotes > Bacteria > Chloroflexota > Leptolinea)
Projected from a reference pathway through KEGG orthologs, so not all of it need apply to this organism.
Class: Metabolism > Nucleotide metabolism

Guanine ribonucleotide biosynthesis, IMP => GDP,GTP (module M00050, complete in this genome):
1. IMP => Xanthosine 5'-phosphate. IMP + NAD+ + H2O <=> Xanthosine 5'-phosphate + NADH + H+ (R01130, EC 1.1.1.205). Catalysed by IMP dehydrogenase: guaB (hrd7_18720).
2. Xanthosine 5'-phosphate => GMP. ATP + Xanthosine 5'-phosphate + Ammonia <=> AMP + Diphosphate + GMP (R01230, EC 6.3.5.2). Catalysed by GMP synthase (glutamine-hydrolysing): hrd7_33730, guaA (hrd7_06460). Alternatively: ATP + Xanthosine 5'-phosphate + L-Glutamine + H2O <=> AMP + Diphosphate + GMP + L-Glutamate (R01231, EC 6.3.5.2). Catalysed by GMP synthase (glutamine-hydrolysing): hrd7_33730, guaA.
3. GMP <=> GDP. ATP + GMP <=> ADP + GDP (R00332, EC 2.7.4.8). Catalysed by guanylate kinase: gmk (hrd7_22000).
4. GDP <=> GTP. ATP + GDP <=> ADP + GTP (R00330, EC 2.7.4.6). Catalysed by nucleoside-diphosphate kinase: hrd7_29160.

De novo purine biosynthesis, PRPP + glutamine => IMP (module M00048, partly present):
1. 5-Phospho-alpha-D-ribose 1-diphosphate + L-Glutamine => 5-Phosphoribosylamine. 5-Phosphoribosylamine + Diphosphate + L-Glutamate <=> L-Glutamine + 5-Phospho-alpha-D-ribose 1-diphosphate + H2O (R01072, EC 2.4.2.14). Catalysed by amidophosphoribosyltransferase: purF (hrd7_18680).
2. 5-Phosphoribosylamine => 5'-Phosphoribosylglycinamide. Reaction R04144. No gene is listed for this step.
3. 5'-Phosphoribosylglycinamide => 5'-Phosphoribosyl-N-formylglycinamide. 10-Formyltetrahydrofolate + 5'-Phosphoribosylglycinamide <=> Tetrahydrofolate + 5'-Phosphoribosyl-N-formylglycinamide (R04325, EC 2.1.2.2). Catalysed by phosphoribosylglycinamide formyltransferase 1: purN (hrd7_18700).
4. 5'-Phosphoribosyl-N-formylglycinamide => 2-(Formamido)-N1-(5'-phosphoribosyl)acetamidine. ATP + 5'-Phosphoribosyl-N-formylglycinamide + L-Glutamine + H2O <=> ADP + Orthophosphate + 2-(Formamido)-N1-(5'-phosphoribosyl)acetamidine + L-Glutamate (R04463, EC 6.3.5.3). Catalysed by phosphoribosylformylglycinamidine synthase subunit PurQ / glutaminase: purQ (hrd7_18650); phosphoribosylformylglycinamidine synthase subunit PurSL: purL (hrd7_18640).
5. 2-(Formamido)-N1-(5'-phosphoribosyl)acetamidine => Aminoimidazole ribotide. Reaction R04208. No gene is listed for this step.
6. Aminoimidazole ribotide => 5-Carboxyamino-1-(5-phospho-D-ribosyl)imidazole. Reaction R07404. No gene is listed for this step.
7. 5-Carboxyamino-1-(5-phospho-D-ribosyl)imidazole <=> 1-(5-Phospho-D-ribosyl)-5-amino-4-imidazolecarboxylate (R07405, EC 5.4.99.18). Catalysed by 5-(carboxyamino)imidazole ribonucleotide mutase: purE (hrd7_18670).
8. 1-(5-Phospho-D-ribosyl)-5-amino-4-imidazolecarboxylate <=> 1-(5'-Phosphoribosyl)-5-amino-4-(N-succinocarboxamide)-imidazole. ATP + 1-(5-Phospho-D-ribosyl)-5-amino-4-imidazolecarboxylate + L-Aspartate <=> ADP + Orthophosphate + 1-(5'-Phosphoribosyl)-5-amino-4-(N-succinocarboxamide)-imidazole (R04591, EC 6.3.2.6). Catalysed by phosphoribosylaminoimidazole-succinocarboxamide synthase: purC (hrd7_18660).
9. 1-(5'-Phosphoribosyl)-5-amino-4-(N-succinocarboxamide)-imidazole <=> 1-(5'-Phosphoribosyl)-5-amino-4-imidazolecarboxamide. Reaction R04559. No gene is listed for this step.
10. 1-(5'-Phosphoribosyl)-5-amino-4-imidazolecarboxamide => 1-(5'-Phosphoribosyl)-5-formamido-4-imidazolecarboxamide. 10-Formyltetrahydrofolate + 1-(5'-Phosphoribosyl)-5-amino-4-imidazolecarboxamide <=> Tetrahydrofolate + 1-(5'-Phosphoribosyl)-5-formamido-4-imidazolecarboxamide (R04560, EC 2.1.2.3). Catalysed by phosphoribosylaminoimidazolecarboxamide formyltransferase / IMP cyclohydrolase: purH (hrd7_18710).
11. 1-(5'-Phosphoribosyl)-5-formamido-4-imidazolecarboxamide <=> IMP. IMP + H2O <=> 1-(5'-Phosphoribosyl)-5-formamido-4-imidazolecarboxamide (R01127, EC 3.5.4.10). Catalysed by phosphoribosylaminoimidazolecarboxamide formyltransferase / IMP cyclohydrolase: purH.

Deoxyribonucleotide biosynthesis, ADP/GDP/CDP/UDP => dATP/dGTP/dCTP/dUTP (module M00053, partly present):
1. ADP => dADP. dADP + Thioredoxin disulfide + H2O <=> Thioredoxin + ADP (R02017, EC 1.17.4.1). Catalysed by ribonucleoside-diphosphate reductase alpha chain: hrd7_30420.
2. dADP <=> dATP. ATP + dADP <=> ADP + dATP (R01137, EC 2.7.4.6). Catalysed by nucleoside-diphosphate kinase: hrd7_29160.
3. New starting compound: GDP => dGDP. dGDP + Thioredoxin disulfide + H2O <=> GDP + Thioredoxin (R02019, EC 1.17.4.1). Catalysed by ribonucleoside-diphosphate reductase alpha chain: hrd7_30420.
4. dGDP <=> dGTP. ATP + dGDP <=> ADP + dGTP (R01857, EC 2.7.4.6). Catalysed by nucleoside-diphosphate kinase: hrd7_29160.
5. New starting compound: CDP => dCDP. dCDP + Thioredoxin disulfide + H2O <=> Thioredoxin + CDP (R02024, EC 1.17.4.1). Catalysed by ribonucleoside-diphosphate reductase alpha chain: hrd7_30420.
6. dCDP => dCTP. ATP + dCDP <=> ADP + dCTP (R02326, EC 2.7.4.6). Catalysed by nucleoside-diphosphate kinase: hrd7_29160.
7. New starting compound: UDP => dUDP. dUDP + Thioredoxin disulfide + H2O <=> Thioredoxin + UDP (R02018, EC 1.17.4.1). Catalysed by ribonucleoside-diphosphate reductase alpha chain: hrd7_30420.
8. dUDP => dUTP. ATP + dUDP <=> ADP + dUTP (R02331, EC 2.7.4.6). Catalysed by nucleoside-diphosphate kinase: hrd7_29160.

Adenine ribonucleotide biosynthesis, IMP => ADP,ATP (module M00049, partly present):
1. IMP => N6-(1,2-Dicarboxyethyl)-AMP. GTP + IMP + L-Aspartate <=> GDP + Orthophosphate + N6-(1,2-Dicarboxyethyl)-AMP (R01135, EC 6.3.4.4). Catalysed by adenylosuccinate synthase: purA (hrd7_22050).
2. N6-(1,2-Dicarboxyethyl)-AMP => AMP. Reaction R01083. No gene is listed for this step.
3. AMP <=> ADP. ATP + AMP <=> 2 ADP (R00127, EC 2.7.4.3). Catalysed by adenylate kinase: adk (hrd7_02050).
4. ADP <=> ATP. ATP + NDP <=> ADP + Nucleoside triphosphate (R00331, EC 2.7.4.6). Catalysed by nucleoside-diphosphate kinase: hrd7_29160.

Guanine ribonucleotide degradation, GMP => Urate (module M00959, partly present):
1. GMP => Guanosine. GMP + H2O <=> Guanosine + Orthophosphate (R01227, EC 3.1.3.5). Catalysed by 5'/3'-nucleotidase: surE_1 (hrd7_06000), surE_2 (hrd7_19460).
2. Guanosine <=> Guanine. Guanosine + Orthophosphate <=> Guanine + alpha-D-Ribose 1-phosphate (R02147, EC 2.4.2.1). Catalysed by purine-nucleoside phosphorylase: pupG (hrd7_32740).
3. Guanine => Xanthine. Reaction R01676. No gene is listed for this step.
4. Xanthine => Urate. Reaction R02103 or R02107. No gene is listed for this step.

Further reactions:
IMP => Inosine. IMP + H2O <=> Inosine + Orthophosphate (R01126, EC 3.1.3.5). Catalysed by 5'/3'-nucleotidase: surE_1, surE_2.
AMP => Adenosine. AMP + H2O <=> Adenosine + Orthophosphate (R00183, EC 3.1.3.5). Catalysed by 5'/3'-nucleotidase: surE_1, surE_2.
Inosine <=> Hypoxanthine. Inosine + Orthophosphate <=> Hypoxanthine + alpha-D-Ribose 1-phosphate (R01863, EC 2.4.2.1). Catalysed by purine-nucleoside phosphorylase: pupG.
D-Ribose 5-phosphate => 5-Phospho-alpha-D-ribose 1-diphosphate. ATP + D-Ribose 5-phosphate <=> AMP + 5-Phospho-alpha-D-ribose 1-diphosphate (R01049, EC 2.7.6.1). Catalysed by ribose-phosphate pyrophosphokinase: prs (hrd7_16700).
1-(5'-Phosphoribosyl)-5-amino-4-imidazolecarboxamide <=> 5-Amino-4-imidazolecarboxyamide. 1-(5'-Phosphoribosyl)-5-amino-4-imidazolecarboxamide + Diphosphate <=> 5-Amino-4-imidazolecarboxyamide + 5-Phospho-alpha-D-ribose 1-diphosphate (R04378, EC 2.4.2.7). Catalysed by adenine phosphoribosyltransferase: hrd7_02990.
Adenine => Hypoxanthine. Adenine + H2O <=> Hypoxanthine + Ammonia (R01244, EC 3.5.4.2). Catalysed by adenine deaminase: adeC (hrd7_25950).
Hypoxanthine => IMP. IMP + Diphosphate <=> Hypoxanthine + 5-Phospho-alpha-D-ribose 1-diphosphate (R01132, EC 2.4.2.8). Catalysed by hypoxanthine phosphoribosyltransferase: hrd7_31440, hpt (hrd7_22060).
Adenine <=> Deoxyadenosine. Deoxyadenosine + Orthophosphate <=> Adenine + 2-Deoxy-D-ribose 1-phosphate (R02557, EC 2.4.2.1). Catalysed by purine-nucleoside phosphorylase: pupG.
Deoxyadenosine => dAMP. ATP + Deoxyadenosine <=> ADP + dAMP (R02089, EC 2.7.1.76). Catalysed by deoxyadenosine/deoxycytidine kinase: hrd7_30800.
dAMP <=> dADP. ATP + dAMP <=> ADP + dADP (R01547, EC 2.7.4.3). Catalysed by adenylate kinase: adk.
dAMP <=> Deoxyadenosine. dAMP + H2O <=> Deoxyadenosine + Orthophosphate (R02088, EC 3.1.3.5). Catalysed by 5'/3'-nucleotidase: surE_1, surE_2.
Deoxyinosine <=> Hypoxanthine. Deoxyinosine + Orthophosphate <=> Hypoxanthine + 2-Deoxy-D-ribose 1-phosphate (R02748, EC 2.4.2.1). Catalysed by purine-nucleoside phosphorylase: pupG.
AMP <=> Adenine. AMP + Diphosphate <=> Adenine + 5-Phospho-alpha-D-ribose 1-diphosphate (R00190, EC 2.4.2.7). Catalysed by adenine phosphoribosyltransferase: hrd7_02990.
Adenosine <=> AMP. ATP + Adenosine <=> ADP + AMP (R00185, EC 2.7.1.20). Catalysed by adenosine kinase: hrd7_31280.
Adenosine <=> Adenine. Adenosine + Orthophosphate <=> Adenine + alpha-D-Ribose 1-phosphate (R01561, EC 2.4.2.1). Catalysed by purine-nucleoside phosphorylase: pupG.
Xanthine => Xanthosine 5'-phosphate. Xanthosine 5'-phosphate + Diphosphate <=> Xanthine + 5-Phospho-alpha-D-ribose 1-diphosphate (R02142, EC 2.4.2.22, 2.4.2.8). Catalysed by hypoxanthine phosphoribosyltransferase: hrd7_31440, hpt; xanthine phosphoribosyltransferase: xpt (hrd7_16540).
Xanthosine 5'-phosphate => Xanthosine. Xanthosine 5'-phosphate + H2O <=> Xanthosine + Orthophosphate (R02719, EC 3.1.3.5). Catalysed by 5'/3'-nucleotidase: surE_1, surE_2.
Xanthosine <=> Xanthine. Xanthosine + Orthophosphate <=> Xanthine + alpha-D-Ribose 1-phosphate (R02297, EC 2.4.2.1). Catalysed by purine-nucleoside phosphorylase: pupG.
Carbamoyl phosphate => HCO3- + Ammonia. ATP + Ammonia + HCO3- <=> ADP + Carbamoyl phosphate + H2O (R00150, EC 2.7.2.2). Catalysed by carbamate kinase: hrd7_25930.
ADP => P1,P4-Bis(5'-adenosyl)tetraphosphate. ADP + ATP <=> Orthophosphate + P1,P4-Bis(5'-adenosyl)tetraphosphate (R00126, EC 2.7.7.53). Catalysed by ATP adenylyltransferase: hrd7_15440.
ATP => dATP. ATP + Formate <=> dATP + CO2 + H2O (R11634, EC 1.1.98.6). Catalysed by ribonucleoside-triphosphate reductase (formate): nrdD (hrd7_07130).
Guanine => GMP. GMP + Diphosphate <=> Guanine + 5-Phospho-alpha-D-ribose 1-diphosphate (R01229, EC 2.4.2.22, 2.4.2.8). Catalysed by hypoxanthine phosphoribosyltransferase: hrd7_31440, hpt; xanthine phosphoribosyltransferase: xpt.
dGTP => dGMP. dGTP + H2O <=> dGMP + Diphosphate (R01855, EC 3.6.1.-). Catalysed by XTP/dITP diphosphohydrolase: hrd7_11500.
dGMP <=> Deoxyguanosine. dGMP + H2O <=> Deoxyguanosine + Orthophosphate (R01968, EC 3.1.3.5). Catalysed by 5'/3'-nucleotidase: surE_1, surE_2.
dGMP <=> dGDP. ATP + dGMP <=> ADP + dGDP (R02090, EC 2.7.4.8). Catalysed by guanylate kinase: gmk.
dZMP => dZDP. dZMP + ATP <=> dZDP + ADP (R12852, EC 2.7.4.8). Catalysed by guanylate kinase: gmk.
dZDP => dZTP. dZDP + ATP <=> dZTP + ADP (R12853, EC 2.7.4.6). Catalysed by nucleoside-diphosphate kinase: hrd7_29160.
Deoxyguanosine <=> Guanine. Deoxyguanosine + Orthophosphate <=> Guanine + 2-Deoxy-D-ribose 1-phosphate (R01969, EC 2.4.2.1). Catalysed by purine-nucleoside phosphorylase: pupG.
dGTP => Deoxyguanosine. dGTP + H2O <=> Deoxyguanosine + Triphosphate (R01856, EC 3.1.5.1). Catalysed by dGTPase: hrd7_29950.
GTP => Guanosine 3'-diphosphate 5'-triphosphate. ATP + GTP <=> AMP + Guanosine 3'-diphosphate 5'-triphosphate (R00429, EC 2.7.6.5). Catalysed by GTP diphosphokinase / guanosine-3',5'-bis(diphosphate) 3'-diphosphatase: hrd7_22720.
Guanosine 3',5'-bis(diphosphate) <=> GDP. Guanosine 3',5'-bis(diphosphate) + H2O <=> GDP + Diphosphate (R00336, EC 3.1.7.2). Catalysed by GTP diphosphokinase / guanosine-3',5'-bis(diphosphate) 3'-diphosphatase: hrd7_22720.
GTP => dGTP. GTP + Formate <=> dGTP + CO2 + H2O (R11633, EC 1.1.98.6). Catalysed by ribonucleoside-triphosphate reductase (formate): nrdD.
ITP => IDP. ITP + H2O <=> IDP + Orthophosphate (R00719, EC 3.6.1.73). Catalysed by inosine/xanthosine triphosphatase: hrd7_16050.
IDP <=> ITP. ATP + IDP <=> ADP + ITP (R00722, EC 2.7.4.6). Catalysed by nucleoside-diphosphate kinase: hrd7_29160.
ITP => IMP. ITP + H2O <=> IMP + Diphosphate (R00720, EC 3.6.1.66). Catalysed by XTP/dITP diphosphohydrolase: hrd7_11500.
XTP => Xanthosine 5'-phosphate. XTP + H2O <=> Xanthosine 5'-phosphate + Diphosphate (R02720, EC 3.6.1.66). Catalysed by XTP/dITP diphosphohydrolase: hrd7_11500.
dIDP <=> dITP. ATP + dIDP <=> ADP + dITP (R03530, EC 2.7.4.6). Catalysed by nucleoside-diphosphate kinase: hrd7_29160.
dITP => 2'-Deoxyinosine 5'-phosphate. dITP + H2O <=> 2'-Deoxyinosine 5'-phosphate + Diphosphate (R03531, EC 3.6.1.66). Catalysed by XTP/dITP diphosphohydrolase: hrd7_11500.
3'-AMP => Adenosine. 3'-AMP + H2O <=> Adenosine + Orthophosphate (R01562, EC 3.1.3.6). Catalysed by 5'/3'-nucleotidase: surE_1, surE_2.
Guanosine 3'-phosphate => Guanosine. Guanosine 3'-phosphate + H2O <=> Guanosine + Orthophosphate (R02148, EC 3.1.3.6). Catalysed by 5'/3'-nucleotidase: surE_1, surE_2.
Adenylyl sulfate => P1,P4-Bis(5'-adenosyl)tetraphosphate. Adenylyl sulfate + ATP <=> Sulfate + P1,P4-Bis(5'-adenosyl)tetraphosphate (R01618, EC 2.7.7.53). Catalysed by ATP adenylyltransferase: hrd7_15440.

Modules complete in this genome:
Guanine ribonucleotide biosynthesis, IMP => GDP,GTP (M00050)
PRPP biosynthesis, ribose-5P => PRPP (M00005)
